Pentose phosphate pathway in Neokomagataea tanensis

Class: Carbohydrate degradation. Proteins placed by automatic annotation (unreviewed entries).

Sub-pathway: D-ribose 5-phosphate from D-ribulose 5-phosphate (non-oxidative stage)
Step 1 of 1: ribose-5-phosphate isomerase (EC 5.3.1.6). Genes: rpiA (D5366_09060, A0A4Y6V7H3)
  aldehydo-D-ribose 5-phosphate = D-ribulose 5-phosphate [RHEA:14657]

Sub-pathway: D-glyceraldehyde 3-phosphate and beta-D-fructose 6-phosphate from D-ribose 5-phosphate and D-xylulose 5-phosphate (non-oxidative stage)
Step 2 of 3: transaldolase (EC 2.2.1.2). Genes: tal (D5366_09040, A0A4Y6V9I8)
  D-sedoheptulose 7-phosphate + D-glyceraldehyde 3-phosphate = D-erythrose 4-phosphate + beta-D-fructose 6-phosphate [RHEA:17053]

Sub-pathway: D-ribulose 5-phosphate from D-glucose 6-phosphate (oxidative stage)
Step 1 of 3: glucose-6-phosphate dehydrogenase (NADP(+)) (EC 1.1.1.49); glucose-6-phosphate dehydrogenase [NAD(P)(+)] (EC 1.1.1.363). Genes: zwf (D5366_01255, A0A4Y6V431)
  D-glucose 6-phosphate + NADP(+) = 6-phospho-D-glucono-1,5-lactone + NADPH + H(+) [RHEA:15841]
Step 2 of 3: 6-phosphogluconolactonase (EC 3.1.1.31). Genes: pgl (D5366_09055, A0A4Y6V5X2)
  6-phospho-D-glucono-1,5-lactone + H2O = 6-phospho-D-gluconate + H(+) [RHEA:12556]

Not placed at a step:
Other members. Genes: gnd (D5366_09535, A0A4Y6V7V5), gnd (D5366_09045, A0A4Y6V9Q3)
